MapMan bin: Photosynthesis > calvin cycle > ribulose-1,5-bisphosphat carboxylase/oxygenase (RuBisCo) activity > RuBisCo assembly > auxiliary co-chaperone (CPN20)
Species: Eucalyptus grandis
Database: MapMan bin assignment (PLAZA 5.0)
Identifier: 1.2.1.2.2
Parent bin: Photosynthesis > calvin cycle > ribulose-1,5-bisphosphat carboxylase/oxygenase (RuBisCo) activity > RuBisCo assembly

Genes assigned to this bin (1):
- LOC104438010 (20 kDa chaperonin, chloroplastic)
